AGORA2 Cellulomonas timonensis DSM 100699: Unassigned
Organism: Cellulomonas timonensis DSM 100699
4 reactions and 7 genes.

- Propinol adenylate + CoA ⇌ AMP + H+ + Propanoyl-CoA in the cytosol. Propinol Adenylate:Coa Ligase (AMP-Forming) Ec:6.2.1.17 Ec:6.2.1.1, encoded by BN3788_RS00025 or BN3788_RS00780.
- ATP + D-glycerate → 3-Phospho-D-glycerate + ADP + H+ in the cytosol. ATP:(R)-Glycerate 3-Phosphotransferase Ec:2.7.1.31, encoded by BN3788_RS19340 or BN3788_RS09855 or BN3788_RS17960.
- Isocitrate + NADP+ ⇌ oxalatosuccinate(3-) + H+ + NADPH in the cytosol. Isocitrate:NADP+ Oxidoreductase (Decarboxylating) Ec:1.1.1.42, encoded by BN3788_RS03385 or BN3788_RS03680.
- oxalatosuccinate(3-) + H+ → 2-Oxoglutarate + CO2 in the cytosol. Oxalosuccinate:NADP+ Oxidoreductase (Decarboxylating) Ec:1.1.1.42, encoded by BN3788_RS03680 or BN3788_RS03385.

Genes: BN3788_RS03680, BN3788_RS03385, BN3788_RS00025, BN3788_RS00780, BN3788_RS19340, BN3788_RS09855, BN3788_RS17960